Acetyl-CoA biosynthesis in Legionella septentrionalis

Class: Metabolic intermediate biosynthesis. Proteins placed by automatic annotation (unreviewed entries).

Sub-pathway: acetyl-CoA from acetate
Step 1 of 2: acetate kinase (EC 2.7.2.1). Genes: ackA (EKM59_05195, A0A433JJP2)
  acetate + ATP = acetyl phosphate + ADP [RHEA:11352]
